# Phenylalanine metabolism - Campylobacter ornithocola
KEGG pathway coj00360
Organism: Campylobacter ornithocola (Prokaryotes > Bacteria > Campylobacterota > Campylobacter)
Genes are placed on KEGG's reference pathway by orthology. The organism may not use every step.
Class: Metabolism > Amino acid metabolism

Reactions
- Phenylpyruvate <=> L-Phenylalanine. L-Phenylalanine + 2-Oxoglutarate <=> Phenylpyruvate + L-Glutamate (R00694, EC 2.6.1.1, 2.6.1.9). Catalysed by aspartate aminotransferase: aspB (CORN_0605); histidinol-phosphate aminotransferase: hisC (CORN_1435).
- D-Phenylalanine <=> Phenylpyruvate. D-Phenylalanine + 2-Oxoglutarate <=> Phenylpyruvate + D-Glutamate (R01582, EC 2.6.1.21). Catalysed by D-alanine transaminase: CORN_1242.
